Organism: Arabidopsis thaliana
Source: MapMan bin assignment (MapMan store resource 532)

Genes assigned to this bin (2):
- PSRP3/1 (Ribosomal protein PSRP-3/Ycf65)
- PSRP3/2 (Ribosomal protein PSRP-3/Ycf65)

MapMan bin: Protein biosynthesis > organelle machinery > plastidial ribosome biogenesis > small ribosomal subunit proteome > component cS23
Identifier: 17.6.2.3.23
Parent bin: Protein biosynthesis > organelle machinery > plastidial ribosome biogenesis > small ribosomal subunit proteome
